CTP biosynthesis via de novo pathway in Alteribacter lacisalsi

Class: Pyrimidine metabolism. Proteins placed by automatic annotation (unreviewed entries).

Sub-pathway: UDP from UMP (UMPK route)
Step 1 of 1: UMP kinase (EC 2.7.4.22). Genes: pyrH (CR205_05440, A0A2W0HDJ2)
  UMP + ATP = UDP + ADP [RHEA:24400]

Sub-pathway: CTP from UDP
Step 2 of 2: CTP synthase (glutamine hydrolyzing) (EC 6.3.4.2). Genes: pyrG (CR205_17245, A0A2W0H5L0)
  UTP + L-glutamine + ATP + H2O = CTP + L-glutamate + ADP + phosphate + 2 H(+) [RHEA:26426]
  L-glutamine + H2O = L-glutamate + NH4(+) [RHEA:15889]
  UTP + NH4(+) + ATP = CTP + ADP + phosphate + 2 H(+) [RHEA:16597]
